Organism: Actinomadura physcomitrii. Proteins placed by automatic annotation (unreviewed entries).

Sub-pathway: dUMP from dCTP
Step 1 of 1: dCTP deaminase (dUMP-forming) (EC 3.5.4.30). Genes: dcd (F8568_001210, A0A6I4M4D0)
  dCTP + 2 H2O = dUMP + NH4(+) + diphosphate [RHEA:19205]

Sub-pathway: dUMP from dCTP (dUTP route)
Step 2 of 2: dUTP diphosphatase (EC 3.6.1.23). Genes: dut (F8568_006425, A0A6I4MCZ7)
  dUTP + H2O = dUMP + diphosphate + H(+) [RHEA:10248]

Pathway: dUMP biosynthesis (pyrimidine metabolism) in Actinomadura physcomitrii.
